Organism: Arabidopsis thaliana
Source: MapMan bin assignment (MapMan store resource 532)

Component CPSF160/Yhh1 (1):
CPSF160

Phosphatase component Ssu72 (1):
AT1G73820

Component CPSF100/Ydh1 (1):
CPSF100

Nuclease component CPSF73-I (1):
CPSF73-I

Nuclease component CPSF73-II (1):
CPSF73-II

Component CPSF30/Yth1 (1):
CPSF30

Component Fip1 (1):
- FIP1[V] (FIP1[V]-like protein)

Component Pfs2/FY (1):
FY

Ubiquitin ligase component PQT3/MPE1 (2):
AT4G17410, AT5G47430

Component Symplekin/Pta1 (3):
AT1G27570 AT1G27595 ESP4

MapMan bin: RNA processing > RNA modification > mRNA polyadenylation > Cleavage and Polyadenylation Specificity Factor (CPSF) complex
Identifier: 16.2.2.2
Parent bin: RNA processing > RNA modification > mRNA polyadenylation
Child terms with annotated genes: RNA processing > RNA modification > mRNA polyadenylation > Cleavage and Polyadenylation Specificity Factor (CPSF) complex > component CPSF160/Yhh1 (1); RNA processing > RNA modification > mRNA polyadenylation > Cleavage and Polyadenylation Specificity Factor (CPSF) complex > phosphatase component Ssu72 (1); RNA processing > RNA modification > mRNA polyadenylation > Cleavage and Polyadenylation Specificity Factor (CPSF) complex > component CPSF100/Ydh1 (1); RNA processing > RNA modification > mRNA polyadenylation > Cleavage and Polyadenylation Specificity Factor (CPSF) complex > nuclease component CPSF73-I (1); RNA processing > RNA modification > mRNA polyadenylation > Cleavage and Polyadenylation Specificity Factor (CPSF) complex > nuclease component CPSF73-II (1); RNA processing > RNA modification > mRNA polyadenylation > Cleavage and Polyadenylation Specificity Factor (CPSF) complex > component CPSF30/Yth1 (1); RNA processing > RNA modification > mRNA polyadenylation > Cleavage and Polyadenylation Specificity Factor (CPSF) complex > component Fip1 (1); RNA processing > RNA modification > mRNA polyadenylation > Cleavage and Polyadenylation Specificity Factor (CPSF) complex > component Pfs2/FY (1); RNA processing > RNA modification > mRNA polyadenylation > Cleavage and Polyadenylation Specificity Factor (CPSF) complex > ubiquitin ligase component PQT3/MPE1 (2); RNA processing > RNA modification > mRNA polyadenylation > Cleavage and Polyadenylation Specificity Factor (CPSF) complex > component Symplekin/Pta1 (3)
